Butanoate metabolism in unclassified Oscillibacter (metagenomic species pangenome msp_0861)
Subsystem of Gut microbiome atlas model msp_0861, a genome-scale metabolic model of unclassified Oscillibacter (metagenomic species pangenome msp_0861). It holds 10 reactions.
The model file names no subsystems; reactions are grouped by the subsystem or pathway that their identifiers have in BiGG, VMH, KEGG or MetaCyc, so a group may be only a fragment of its pathway.

reaction | equation | compartment | EC | gene rule | PMID
rxn00869: butyraldehyde:NAD+ oxidoreductase (CoA-acetylating) | NAD + CoA + Butanal → NADH + H+ + Butyryl-CoA | cytosol | 1.2.1.10, 1.2.1.57 | - | -
rxn00875: Butanoyl-CoA:acetate CoA-transferase | Acetate + Butyryl-CoA → Acetyl-CoA + Butyrate | cytosol | 2.8.3.8 | - | -
rxn03641: acetyl-CoA: 4-hydroxybutanoate CoA transferase | Acetyl-CoA + 4-Hydroxybutanoate ⇌ Acetate + 4-Hydroxybutyryl-CoA | cytosol | 2.8.3.- | - | -
rxn03642: 4-hydroxybutyryl-CoA dehydratase | 4-Hydroxybutyryl-CoA ⇌ H2O + 3-Butenoyl-CoA | cytosol | 4.2.1.120 | - | -
rxn02171: Vinylacetyl-CoA delta3-delta2-isomerase | 3-Butenoyl-CoA ⇌ Crotonyl-CoA | cytosol | 5.3.3.3 | - | -
rxn01201: 4-Hydroxybutanoate:NAD+ oxidoreductase | NADH + H+ + 4-Oxobutanoate → NAD + 4-Hydroxybutanoate | cytosol | 1.1.1.61 | - | -
rxn01685: Acetoin:NAD+ oxidoreductase | NADH + H+ + DTYL → NAD + ACTN | cytosol | 1.1.1.5, 1.1.1.4 | - | -
rxn01686: (S,S)-Butane-2,3-diol:NAD+ oxidoreductase | NADH + H+ + ACTN → NAD + (S,S)-2,3-Butanediol | cytosol | 1.1.1.76 | - | -
rxn02112: (R,R)-Butane-2,3-diol:NAD+ oxidoreductase | NAD + BDOH ⇌ NADH + H+ + ACTN | cytosol | 1.1.1.4 | - | -
rxn03468: 3-Butyn-1-al:NAD+ oxidoreductase | H2O + NAD + 3-Butyn-1-al → NADH + 2 H+ + 3-Butynoate | cytosol | 1.2.1.3 | - | -